Organism: Seonamhaeicola marinus. Proteins placed by automatic annotation (unreviewed entries).

Sub-pathway: CMP-3-deoxy-D-manno-octulosonate from 3-deoxy-D-manno-octulosonate and CTP
Step 1 of 1: 3-deoxy-manno-octulosonate cytidylyltransferase (EC 2.7.7.38). Genes: kdsB (FUA24_20830, A0A5D0HL50)
  3-deoxy-alpha-D-manno-oct-2-ulosonate + CTP = CMP-3-deoxy-beta-D-manno-octulosonate + diphosphate [RHEA:23448]

Pathway: CMP-3-deoxy-D-manno-octulosonate biosynthesis (nucleotide-sugar biosynthesis) in Seonamhaeicola marinus.
